# Protein biosynthesis > translation initiation > Pre-Initiation Complex (PIC) module > eIF3 mRNA-to-PIC binding complex > component eIF3a

Organism: Calamus simplicifolius
Source: MapMan bin assignment (PLAZA 5.0)

Genes assigned to this bin (2):
- CALSI_Maker00044149
- CALSI_Maker00008135

Identifier: 17.4.1.3.1
Parent bin: Protein biosynthesis > translation initiation > Pre-Initiation Complex (PIC) module > eIF3 mRNA-to-PIC binding complex
